A KEGG organism pathway
Organism: Corynebacterium uterequi (Prokaryotes > Bacteria > Actinomycetota > Corynebacterium)
Projected from a reference pathway through KEGG orthologs, so not all of it need apply to this organism.

Interactions and regulation (reference wiring, genes placed by orthology):
  ptsP activates CUTER_06495 [ptsH] by phosphorylation.
  CUTER_06495 [ptsH] activates CUTER_02175 [crr], nagE and CUTER_03300 [bglF] by phosphorylation.
  CUTER_02175 [crr] is linked to D-Glucose 6-phosphate (relation type not given).
  nagE is linked to N-Acetyl-D-glucosamine 6-phosphate (relation type not given).
  CUTER_02175 [crr] is linked to Maltose 6'-phosphate/D-Glucose 6-phosphate (relation type not given).
  CUTER_03300 [bglF] is linked to Arbutin 6-phosphate/Salicin 6-phosphate (relation type not given).
  CUTER_02175 [crr] is linked to Arbutin 6-phosphate/Salicin 6-phosphate/6-Phospho-beta-D-glucosyl-(1,4)-D-glucose (relation type not given).
  CUTER_02175 [crr] is linked to N-Acetylmuramic acid 6-phosphate (relation type not given).
  CUTER_02175 [crr] is linked to alpha,alpha'-Trehalose 6-phosphate (relation type not given).
  D-Glucose is linked to CUTER_02175 [crr] (relation type not given).
  pfkB is linked to beta-D-Fructose 1,6-bisphosphate (relation type not given).
  N-Acetyl-D-glucosamine is linked to nagE (relation type not given).
  Maltose/D-Glucose is linked to CUTER_02175 [crr] (relation type not given).
  Arbutin/Salicin is linked to CUTER_03300 [bglF] (relation type not given).
  Arbutin/Salicin/Cellobiose is linked to CUTER_02175 [crr] (relation type not given).
  alpha,alpha-Trehalose is linked to CUTER_02175 [crr] (relation type not given).
  N-Acetylmuramate is linked to CUTER_02175 [crr] (relation type not given).

Genes:
  ptsP (CUTER_03310): phosphoenolpyruvate-protein phosphotransferase [K08483; EC 2.7.3.9]
  CUTER_06495: phosphotransferase system HPr (HPr) family protein [K02784]
  CUTER_02175: PTS system, glucose subfamily, IIA component [K02777; EC 2.7.1.-]
  nagE (CUTER_02170): PTS system, N-acetylglucosamine-specific IIBC component [K02804; EC 2.7.1.193]
  CUTER_03300: pts system mannose-specific eiibca component [K02757; EC 2.7.1.-]
  pfkB (CUTER_06490): hexose kinase, 1-phosphofructokinase family [K00882; EC 2.7.1.56]

This pathway is Phosphotransferase system (PTS) - Corynebacterium uterequi.
KEGG pathway cut02060
Class: Environmental Information Processing > Membrane transport
